Gluconeogenesis in Nonomuraea diastatica

Class: Carbohydrate biosynthesis. Proteins placed by automatic annotation (unreviewed entries).

Member: fructose-bisphosphatase (EC 3.1.3.11). Genes: glpX (E1294_25300, A0A4R4WPD8)
  beta-D-fructose 1,6-bisphosphate + H2O = beta-D-fructose 6-phosphate + phosphate [RHEA:11064]
Member: glucose-6-phosphate isomerase (EC 5.3.1.9). Genes: pgi (E1294_27750, A0A4R4WND0)
  alpha-D-glucose 6-phosphate = beta-D-fructose 6-phosphate [RHEA:11816]
Member: triose-phosphate isomerase (EC 5.3.1.1). Genes: tpiA (E1294_32345, A0A4R4WIE8)
  D-glyceraldehyde 3-phosphate = dihydroxyacetone phosphate [RHEA:18585]
